One subsystem of EMBL GEMs Mycobacterium cosmeticum DSM 44829, a genome-scale metabolic model of Mycobacterium cosmeticum DSM 44829: 5 reactions and 4 genes.
The model file names no subsystems; reactions are grouped by the subsystem or pathway that their identifiers have in BiGG, VMH, KEGG or MetaCyc, so a group may be only a fragment of its pathway.

1. FMNH2 dependent monooxygenase
   Reduced FMN + O2 + Taurine -> Aminoacetaldehyde + FMN + H+ + H2O + Sulfite  (cytosol)
   Genes: WP_036399939.1

2. Aminoacetaldehyde oxidation
   Aminoacetaldehyde + H2O + NAD+ -> Glycine + 2 H+ + NADH  (cytosol)
   Genes: WP_036396987.1

3. MSHAMID
   H2O + Bimane conjugated mycothiol (mtb) -> 1D-myo-inositol 2-deoxy-D-glucopyranoside + Acetyl-cystine-bimane  (cytosol)
   Genes: WP_024450180.1

4. Mycothiol synthase
   Acetyl-CoA + Cys-1D-myo-inositol 2-deoxy-D-glucopyranoside -> CoA + Mycothiol (reduced)  (cytosol)
   Genes: WP_036397469.1

5. Metanesulfonate reductase  NADPH2, EC 1.8.2.2
   3 H2O + 3 NADP+ + Methanethiol <-> 4 H+ + Methanesulfonate + 3 NADPH  (cytosol)

Subsystem: Sulfur metabolism